ent -kaurene biosynthesis II

Organism: Zea mays
Source: MaizeCyc Gramene table (computationally predicted pathway/genome database)

Reactions in order:
1. geranylgeranyl diphosphate => ent-kaurene + diphosphate (RXN-11778)
   enzyme: Ent-copalyl diphosphate synthase, encoded by GBWI-86587
2. geranylgeranyl diphosphate + H2O => ent-16-a-hydroxy-kaurene + diphosphate (RXN-11779)
   enzyme: Ent-copalyl diphosphate synthase, encoded by GBWI-86587

Genes (1): GBWI-86587

Identifier: PWY-6653
Synonyms: ent -kaurene biosynthesis in bryophyta; ent -kaurene biosynthesis in fungi
Pathway class: Gibberellin and Gibberellin Precursor Biosynthesis
Linked pathways: ent-kaurene -> superpathway of gibberellin GA12 biosynthesis; geranylgeranyl diphosphate -> geranylgeranyldiphosphate biosynthesis
Expected taxonomic range: Opisthokonta; Bryopsida
Expected taxonomic range: Opisthokonta; Bryopsida
References: PMID 17064690, 18391465, 9745028, 10803977, 16861806

Summary (from the reference record of this pathway):
ent -kaurene is an important hydrocarbon precursor of gibberelin biosynthesis. It is formed by the two step cyclization of all-trans-geranyl-geranyl diphosphate via copalyl diphosphate. These compunds are produced by a number of fungi, and have been isolated and characterized from Phomopsis amygdali [PMID 18391465], Gibberella fujikuroi [PMID 9745028], [PMID 10803977], as well as in higher plants (see ent-kaurene biosynthesis I). However the phyllogentic analysis of the gene clusters of the above pathway in different organisms shows that the enzymes have evolved in an interesting manner. In lower forms like fungi and moss the key enzyme is a bifunctional enzyme that cyclizes the all-trans-geranyl-geranyl diphosphate directly to the ent kaurene products [PMID 17064690], in higher plants two distinct enzymes carry out the cyclization of all-trans-geranyl-geranyl diphosphate in a two step reaction [PMID 16861806]
